Organism: Halalkalibacillus sediminis. Proteins placed by automatic annotation (unreviewed entries).

Member: 3-hydroxyacyl-CoA dehydrogenase (EC 1.1.1.35). Genes: CEY16_09105 (A0A2I0QUU0)
  a (3S)-3-hydroxyacyl-CoA + NAD(+) = a 3-oxoacyl-CoA + NADH + H(+) [RHEA:22432]

Pathway: fatty acid beta-oxidation (lipid metabolism) in Halalkalibacillus sediminis.
